Pyrimidine metabolism in Lactobacillus senmaizukei DSM 21775 NBRC 103853
Subsystem of EMBL GEMs Lactobacillus senmaizukei DSM 21775 NBRC 103853, a genome-scale metabolic model of Lactobacillus senmaizukei DSM 21775 NBRC 103853. It holds 3 reactions and 2 genes.
The model file names no subsystems; reactions are grouped by the subsystem or pathway that their identifiers have in BiGG, VMH, KEGG or MetaCyc, so a group may be only a fragment of its pathway.

1. DCMP deaminase (DCMPDA), EC 3.5.4.12
   DCMP + H+ + H2O <=> DUMP + Ammonium  (cytosol)
   Genes: WP_061775918.1

2. ITP:cytidine 5'-phosphotransferase (ITCY), EC 2.7.1.48
   Cytidine + ITP => CMP + H+ + IDP  (cytosol)
   Genes: WP_061776916.1

3. Uridine kinase (ITP:Uridine) (URIK3), EC 2.7.1.48
   ITP + Uridine => H+ + IDP + UMP  (cytosol)
   Genes: WP_061776916.1